# Pentose and glucuronate interconversions - Chryseobacterium capnotolerans
KEGG pathway ccao00040
Organism: Chryseobacterium capnotolerans (Prokaryotes > Bacteria > Bacteroidota > Chryseobacterium)
Genes are placed on KEGG's reference pathway by orthology. The organism may not use every step.
Class: Metabolism > Carbohydrate metabolism

## Reactions
UDP-glucose <=> UDP-glucuronate. UDP-glucose + H2O + 2 NAD+ <=> UDP-glucuronate + 2 NADH + 2 H+ (R00286, EC 1.1.1.22). Catalysed by UDPglucose 6-dehydrogenase: H5J24_20770.
2,5-Dioxopentanoate => 2-Oxoglutarate. 2,5-Dioxopentanoate + NADP+ + H2O <=> 2-Oxoglutarate + NADPH + H+ (R00264, EC 1.2.1.26). Catalysed by 2,5-dioxopentanoate dehydrogenase: H5J24_09720.
D-Ribulose 5-phosphate <=> D-Xylulose 5-phosphate (R01529, EC 5.1.3.1). Catalysed by ribulose-phosphate 3-epimerase: H5J24_11540.
